# Chromatin organisation > chromatin remodeling complexes > ATPase core components > Swr1-like group

Organism: Chondrus crispus
Source: MapMan bin assignment (Mercator4 X4, Ensembl Plants 39)

Chromatin organisation > chromatin remodeling complexes > ATPase core components > Swr1-like group > Ino80 chromatin remodeling factor (1):
- CHC_T00003981001 (hypothetical protein)

Identifier: 12.4.1.2
Parent bin: Chromatin organisation > chromatin remodeling complexes > ATPase core components
Child terms with annotated genes: Chromatin organisation > chromatin remodeling complexes > ATPase core components > Swr1-like group > Ino80 chromatin remodeling factor (1)
